One subsystem of Path2Models BMID000000142733, a genome-scale metabolic model of Thielavia heterothallica (strain ATCC 42464 / BCRC 31852 / DSM 1799): 17 reactions and 19 genes.
The model assigns no subsystems; reactions are grouped by the KEGG pathway of their KEGG reaction, so a group may be only a fragment of its pathway. Arrows are two-way because the pipeline did not curate directions.

- D-fructofuranose 1,6-bisphosphate(4-) ⇌ D-glyceraldehyde 3-phosphate + glycerone phosphate in the intracellular. D-fructose-1,6-bisphosphate D-glyceraldehyde-3-phosphate-lyase (glycerone-phosphate-forming) (EC 4.1.2.13), encoded by MYCTH_2298452 or MYCTH_2300033.
- glycerone phosphate ⇌ D-glyceraldehyde 3-phosphate in the intracellular. D-glyceraldehyde-3-phosphate aldose-ketose-isomerase (EC 5.3.1.1), encoded by MYCTH_2304931 or MYCTH_39694.
- D-glyceraldehyde + glycerone phosphate ⇌ D-fructofuranose 1-phosphate(2-) in the intracellular. D-Fructose 1-phosphate D-glyceraldehyde-3-phosphate-lyase (EC 4.1.2.13), encoded by MYCTH_2298452 or MYCTH_2300033.
- H(+) + ADP + D-fructofuranose 1-phosphate(2-) ⇌ beta-D-fructofuranose + ATP in the intracellular. ATP:D-fructose 1-phosphotransferase (EC 2.7.1.3), encoded by MYCTH_2116851.
- H(+) + ADP + beta-D-fructofuranose 6-phosphate(2-) ⇌ beta-D-fructofuranose + ATP in the intracellular. ATP:D-fructose 6-phosphotransferase (EC 2.7.1.1, 2.7.1.4), encoded by MYCTH_2295756 or MYCTH_2297364 or MYCTH_2306777.
- 2 H(+) + Protein histidine + D-fructofuranose 1-phosphate(2-) ⇌ beta-D-fructofuranose + Protein N(pi)-phospho-L-histidine in the intracellular. Protein-N(pai)-phosphohistidine:sugar N(pai)-phosphotransferase (EC 2.7.1.69), encoded by MYCTH_2116851.
- 2 H(+) + D-mannopyranose 6-phosphate(2-) + Protein histidine ⇌ D-mannopyranose + Protein N(pi)-phospho-L-histidine in the intracellular. Protein-N(pai)-phosphohistidine:sugar N(pai)-phosphotransferase (EC 2.7.1.69), encoded by MYCTH_2295756 or MYCTH_2297364 or MYCTH_2306777.
- H(+) + D-mannopyranose 6-phosphate(2-) + ADP ⇌ D-mannopyranose + ATP in the intracellular. ATP:D-mannose 6-phosphotransferase (EC 2.7.1.1, 2.7.1.7), encoded by MYCTH_2295756 or MYCTH_2297364 or MYCTH_2306777.
- H(+) + D-fructofuranose 1,6-bisphosphate(4-) + ADP ⇌ ATP + beta-D-fructofuranose 6-phosphate(2-) in the intracellular. ATP:D-fructose-6-phosphate 1-phosphotransferase (EC 2.7.1.11), encoded by MYCTH_2297503 or MYCTH_2306943.
- H2O + D-fructofuranose 1,6-bisphosphate(4-) ⇌ beta-D-fructofuranose 6-phosphate(2-) + phosphate in the intracellular. D-Fructose-1,6-bisphosphate 1-phosphohydrolase (EC 3.1.3.11), encoded by MYCTH_2306943 or MYCTH_2297503.
- H2O + beta-D-fructofuranose 2,6-bisphosphate(4-) ⇌ beta-D-fructofuranose 6-phosphate(2-) + phosphate in the intracellular. beta-D-fructose-2,6-bisphosphate 2-phosphohydrolase (EC 3.1.3.25, 3.1.3.46), encoded by MYCTH_2301421 or MYCTH_71484.
- H(+) + beta-D-fructofuranose 2,6-bisphosphate(4-) + ADP ⇌ ATP + beta-D-fructofuranose 6-phosphate(2-) in the intracellular. ATP:D-fructose-6-phosphate 2-phosphotransferase (EC 2.7.1.105, 2.7.1.11), encoded by MYCTH_2312639.
- H(+) + NADH(2-) + beta-D-fructofuranose 6-phosphate(2-) ⇌ NAD(+) + D-sorbitol-6-phosphate in the intracellular. D-Mannitol-1-phosphate:NAD+ 5-oxidoreductase (EC 1.1.1.140, 1.1.1.17), encoded by MYCTH_2310298.
- beta-D-fructofuranose 6-phosphate(2-) ⇌ D-mannopyranose 6-phosphate(2-) in the intracellular. D-mannose-6-phosphate aldose-ketose-isomerase (EC 5.3.1.8), encoded by MYCTH_2303016 or MYCTH_2308120.
- H(+) + GTP + alpha-D-mannose 1-phosphate(2-) ⇌ diphosphate(3-) + GDP-alpha-D-mannose in the intracellular. GTP:alpha-D-mannose-1-phosphate guanylyltransferase (EC 2.7.7.13), encoded by MYCTH_2306158 or MYCTH_2306594.
- H(+) + 2-(alpha-D-mannosyl)-3-phosphonatoglycerate(3-) + GDP(2-) ⇌ H(+) + 3-phospho-D-glycerate + GDP-alpha-D-mannose in the intracellular. GDP-mannose:3-phosphoglycerate 3-a-D-mannosyltransferase (EC 2.4.1.217), encoded by MYCTH_2303166.
- H(+) + GDP-alpha-D-mannose + phosphate ⇌ H(+) + GDP(2-) + alpha-D-mannose 1-phosphate(2-) in the intracellular. GDP:D-mannose-1-phosphate guanylyltransferase (EC 2.7.7.22), encoded by MYCTH_2306158 or MYCTH_2306594.

Subsystem: Fructose and mannose metabolism